A KEGG organism pathway
Organism: Phyllobacterium pellucidum (Prokaryotes > Bacteria > Alphaproteobacteria > Phyllobacterium)
The steps and any description are KEGG's general ones. This genome's genes are matched to them by orthology.
Only part of this genome's gene assignments is listed here.

## Reactions
  4-Methyl-2-oxopentanoate + Thiamin diphosphate => 3-Methyl-1-hydroxybutyl-ThPP. 4-Methyl-2-oxopentanoate + Thiamin diphosphate <=> 3-Methyl-1-hydroxybutyl-ThPP + CO2 (R07601, EC 1.2.4.4). Catalysed by 2-oxoisovalerate dehydrogenase E1 component subunit alpha: LLE51_010100.
  3-Methyl-1-hydroxybutyl-ThPP + Enzyme N6-(lipoyl)lysine <=> [Dihydrolipoyllysine-residue (2-methylpropanoyl)transferase] S-(3-methylbutanoyl)dihydrolipoyllysine + Thiamin diphosphate (R07602, EC 1.2.4.4). Catalysed by 2-oxoisovalerate dehydrogenase E1 component subunit alpha: LLE51_010100.
  Enzyme N6-(dihydrolipoyl)lysine => Enzyme N6-(lipoyl)lysine. Enzyme N6-(dihydrolipoyl)lysine + NAD+ <=> Enzyme N6-(lipoyl)lysine + NADH + H+ (R07618, EC 1.8.1.4). Catalysed by dihydrolipoyl dehydrogenase: lpdA (LLE51_002235), lpdA (LLE51_010115), lpdA (LLE51_010605).
  3-Methylbutanoyl-CoA => 3-Methylcrotonyl-CoA. 3-Methylbutanoyl-CoA + FAD <=> 3-Methylcrotonyl-CoA + FADH2 (R04095, EC 1.3.8.7). Catalysed by acyl-CoA dehydrogenase: LLE51_010240.
  3-Methylcrotonyl-CoA => 3-Methylglutaconyl-CoA. ATP + 3-Methylcrotonyl-CoA + HCO3- <=> ADP + Orthophosphate + 3-Methylglutaconyl-CoA (R04138, EC 6.4.1.4). Catalysed by 3-methylcrotonyl-CoA carboxylase beta subunit: LLE51_008170.
  3-Methyl-2-oxobutanoic acid + Thiamin diphosphate => 2-Methyl-1-hydroxypropyl-ThPP. 3-Methyl-2-oxobutanoic acid + Thiamin diphosphate <=> 2-Methyl-1-hydroxypropyl-ThPP + CO2 (R07599, EC 1.2.4.4). Catalysed by 2-oxoisovalerate dehydrogenase E1 component subunit alpha: LLE51_010100.
  2-Methyl-1-hydroxypropyl-ThPP + Enzyme N6-(lipoyl)lysine <=> [Dihydrolipoyllysine-residue (2-methylpropanoyl)transferase] S-(2-methylpropanoyl)dihydrolipoyllysine + Thiamin diphosphate (R07600, EC 1.2.4.4). Catalysed by 2-oxoisovalerate dehydrogenase E1 component subunit alpha: LLE51_010100.
  (S)-3-Methyl-2-oxopentanoic acid + Thiamin diphosphate => 2-Methyl-1-hydroxybutyl-ThPP. (S)-3-Methyl-2-oxopentanoic acid + Thiamin diphosphate <=> 2-Methyl-1-hydroxybutyl-ThPP + CO2 (R07603, EC 1.2.4.4). Catalysed by 2-oxoisovalerate dehydrogenase E1 component subunit alpha: LLE51_010100.
  Enzyme N6-(lipoyl)lysine + 2-Methyl-1-hydroxybutyl-ThPP => [Dihydrolipoyllysine-residue (2-methylpropanoyl)transferase] S-(2-methylbutanoyl)dihydrolipoyllysine + Thiamin diphosphate. 2-Methyl-1-hydroxybutyl-ThPP + Enzyme N6-(lipoyl)lysine <=> [Dihydrolipoyllysine-residue (2-methylpropanoyl)transferase] S-(2-methylbutanoyl)dihydrolipoyllysine + Thiamin diphosphate (R07604, EC 1.2.4.4). Catalysed by 2-oxoisovalerate dehydrogenase E1 component subunit alpha: LLE51_010100.
  (S)-2-Methylbutanoyl-CoA => 2-Methylbut-2-enoyl-CoA. (S)-2-Methylbutanoyl-CoA + Acceptor <=> 2-Methylbut-2-enoyl-CoA + Reduced acceptor (R03172, EC 1.3.8.7). Catalysed by acyl-CoA dehydrogenase: LLE51_010240.
  2-Methylpropanoyl-CoA => 2-Methylprop-2-enoyl-CoA. 2-Methylpropanoyl-CoA + Acceptor <=> 2-Methylprop-2-enoyl-CoA + Reduced acceptor (R02661, EC 1.3.8.7). Catalysed by acyl-CoA dehydrogenase: LLE51_010240.
  (S)-3-Hydroxyisobutyrate <=> (S)-Methylmalonate semialdehyde. (S)-3-Hydroxyisobutyrate + NAD+ <=> (S)-Methylmalonate semialdehyde + NADH + H+ (R05066, EC 1.1.1.31). Catalysed by 3-hydroxyisobutyrate dehydrogenase: mmsB (LLE51_013925).
  (S)-Methylmalonate semialdehyde => Methylmalonate. (S)-Methylmalonate semialdehyde + NAD+ + H2O <=> Methylmalonate + NADH + H+ (R03869, EC 1.2.1.3). Catalysed by aldehyde dehydrogenase (NAD+): LLE51_006170.
  2-Methyl-3-oxopropanoate => Propanoyl-CoA. 2-Methyl-3-oxopropanoate + CoA + NAD+ <=> Propanoyl-CoA + CO2 + NADH + H+ (R00922, EC 1.2.1.27). Catalysed by malonate-semialdehyde dehydrogenase (acetylating) / methylmalonate-semialdehyde dehydrogenase: LLE51_001495.

Name of this pathway: Valine, leucine and isoleucine degradation - Phyllobacterium pellucidum
KEGG pathway pped00280
Class: Metabolism > Amino acid metabolism
